# Traes_4DL_AE5093871 targets (part 9 of 10)

Organism: Triticum aestivum
Source: PlantRegMap

Genes with the motif in their promoter, continued:
Traes_4AL_3477AAC0B, Traes_1DS_6F1191D79, Traes_6DL_64355F459, Traes_1DL_1847B3E29, Traes_3DS_A65D97407, Traes_6DL_162F04063, Traes_6DL_94DCF0B70, Traes_6DL_B52A6C84E, Traes_3DL_D647E23C6, Traes_3B_D98CC61BB, Traes_2AL_57BFCA660, Traes_6AS_1FB5A49D7, Traes_6DL_359607E93, Traes_4DL_964466BEC, Traes_4AL_F15D6F5BC, Traes_6BL_10A30F5AE, Traes_6AL_0B45BE15F, Traes_4BL_F77AE3447, Traes_6AS_706F252FA, TRAES3BF035200100CFD_g, Traes_4BS_83E7A4E49, Traes_5DL_62AE40EAD, Traes_6DS_9FA053DF8, Traes_5BL_9BFCEB460, Traes_3DL_F5534777D,
TRAES3BF057900070CFD_g, Traes_6BS_ACB64B4C3, Traes_7BL_A57BB2FD4, Traes_4DL_7677A83A8, Traes_1BL_F19F7A2D8, TRAES3BF012500090CFD_g, EPlTAEG00000007786, Traes_4BS_5A4789F65, EPlTAEG00000000995, Traes_4DL_30D9B0865, Traes_1DS_8445E6CD6, Traes_1DL_19B4BD837, Traes_1AL_43793ABCE, EPlTAEG00000004909, Traes_3AS_D6C94F9F1, TRAES3BF034000040CFD_g, Traes_5DL_E379791F3, Traes_4AS_187E4A74B, Traes_4DL_73867AE7E, Traes_5DL_2196AFF0C, Traes_4AL_3A009739E, EPlTAEG00000001017, Traes_3AS_EBFC05FC6, Traes_2BL_CD459994C1, Traes_7AL_094506A5A,
TRAES3BF268000080CFD_g, Traes_4DL_B038AA14B, Traes_7AS_0D2D3DA10, Traes_2DS_4CD4C5AAD, Traes_3B_6C0E89B8D, Traes_1DL_70F7596FC, Traes_3B_5308A06F0, Traes_5AS_EEC3B4236, Traes_2DS_2C70700F0, Traes_4BS_378D50E48, Traes_5DS_BD89A6B27, EPlTAEG00000009683, Traes_2BL_94B94A42C, Traes_1DL_849DCF7F1, Traes_2AS_12B9898A1, Traes_3DL_D51F9FE37, Traes_7AS_16B7FF7D4, Traes_2BL_107636664, Traes_2BL_8E1624E11, Traes_2AS_94C8F4F04, Traes_1AS_6E5DECDA1, Traes_6AL_A9DB46C05, Traes_2BL_37005C9E0, EPlTAEG00000010172, Traes_2DS_DDD657D66,
Traes_7DL_18F2A8567, Traes_2DL_7AC031AD8, Traes_5BS_5F0F22D1F1, Traes_4BS_EA3A30FBE, TRAES3BF022700040CFD_g, Traes_2DS_11E0B1A44, Traes_1DL_E9432F054, Traes_5BL_EF8F0080B, Traes_1AL_5C1CB556A, Traes_1AL_AEF271B2B, TRAES3BF279000100CFD_g, TRAES3BF280300010CFD_g, Traes_2AL_EE440057B, Traes_1AL_3DD474DFC, Traes_5BL_BBF7FDD73, Traes_3DL_5093DEA0D, TRAES3BF084600030CFD_g, Traes_5DL_7D3A77359, Traes_2BS_1638411DC, Traes_7AL_A221A6046, TRAES3BF091100250CFD_g, Traes_1AL_386664280, Traes_6DL_22C536081, Traes_4AS_2718699A7, TRAES3BF027700200CFD_g,
Traes_6BL_E1AC2DA1A, Traes_3AL_8EF6D8BB1, Traes_6BL_C85B047AA, TRAES3BF008700020CFD_g, Traes_1BL_99E050616, TRAES3BF014500020CFD_g, Traes_4DL_A2C831481, Traes_4DL_4EB63D200, Traes_7BS_5781FD481, Traes_7AL_F3DE370E2, Traes_7BL_660FFDCE2, Traes_7AL_6ED296411, Traes_4DS_DF3D82D2B1, Traes_1AL_D6EF751CA, Traes_4BL_554B7CDD0, Traes_1AL_7DE7C1661, Traes_5BL_5117B3E2A, Traes_1BS_1955031B1, Traes_3DS_9CE5179F1, Traes_2BS_4A0079A45, EPlTAEG00000004530, TRAES3BF096800150CFD_g, Traes_2BL_163E881AA, Traes_5DL_7907FFE85, Traes_4DS_F2B0880C2,
Traes_2DL_64362425C, Traes_2AL_211C351AF, TRAES3BF091400320CFD_g, Traes_2DS_094068BB0, EPlTAEG00000001018, Traes_2DS_119508A0E, Traes_3AS_EEB8BBB6B, Traes_6AS_F923A34A8, Traes_5BL_DF8C0753E, Traes_5DL_81A859497, Traes_6DL_2FAFF5EBD, Traes_5AS_B9B99F1F2, Traes_2DL_DDC687E7F, Traes_5AL_180BD7F29, Traes_7AL_75E030C10, Traes_1AL_99AD2C964, EPlTAEG00000000096, Traes_4BL_2A5EEB7DE, Traes_1DL_326FB54EB, Traes_3AL_672FC0E19, Traes_2AL_FD35E6750, Traes_6BS_31A689F66, Traes_5AL_47E6A14C9, TRAES3BF074200090CFD_g, Traes_6BS_FA3763E29,
Traes_6DL_E4E8F6F77, Traes_7DS_88A172ADB, Traes_4BS_532ED8F9C, Traes_1BL_89E785AAA, Traes_4BL_077708991, Traes_1DL_C636C2777, Traes_6AS_AD173C5A3, Traes_4DS_F5C4EA98C, TRAES3BF034200100CFD_g, Traes_7BL_A4BE6BD10, Traes_7BL_4564E0BA7, Traes_5AL_EDF2DD187, Traes_7BS_3C649CF2D, Traes_1DS_6B2B4C020, EPlTAEG00000000423, Traes_4AS_60155447D, Traes_4DS_7DF55BA13, Traes_5BL_0473A3866, Traes_5AL_95F17EB07, Traes_3DS_6357CED97, Traes_4AS_F7DEE0A0A, Traes_4BL_AAB16ED8A, Traes_2DL_408668695, Traes_4AL_668E51F15, Traes_6DS_4F8C29115,
Traes_4BL_EEB8BBB6B, Traes_2AL_677EF0165, Traes_5BS_735791EC5, Traes_5AL_05606ADF7, Traes_5DL_11A35E16D, Traes_1DL_E2515FCF7, Traes_7AL_5D4028AF1, Traes_5DL_8FEBFC416, Traes_4DL_96C2C7CB4, Traes_2AS_AA84E72D4, TRAES3BF014200030CFD_g, Traes_2DL_589AB3E58, TRAES3BF063600070CFD_g, Traes_7DS_54B335225, Traes_2BL_0E53DE1D5, Traes_4BS_AF1D10B40, Traes_6DL_C9FEB9A0D, TRAES3BF099900070CFD_g, Traes_5AL_01A13992D, Traes_5BL_2A5FEB59F1, Traes_2DL_0596955A6, Traes_5AL_D0075B3DA, Traes_5BL_65826E1A1, TRAES3BF107700050CFD_g, Traes_2AL_708400D3B,
Traes_7BS_722FD82B6, Traes_6DL_A8965F6FB, Traes_2BS_AE51B02ED, Traes_7BL_EDE0B195F, Traes_2BS_2C79AE2DE, Traes_7AS_2B9971F44, EPlTAEG00000000355, Traes_3DL_2ED3E5931, Traes_2BL_DAA2104F5, TRAES3BF069300030CFD_g, EPlTAEG00000001544, Traes_2BL_75B160D56, Traes_3AS_3F8424E4E, Traes_5AS_4DE17B779, Traes_2AS_55A5C5791, Traes_3DS_58EF51169, Traes_2AS_EEB8BBB6B, Traes_1BL_AF69F4610, Traes_2DL_D6FE35F38, Traes_1BL_5F74C58ED, Traes_6DS_D0075B3DA, Traes_6AL_95D25737E, Traes_1BS_D4040437C, Traes_2DL_3F629F475, TRAES3BF035300090CFD_g,
Traes_4AL_48BCB30A1, Traes_1BL_A5A91DE10, Traes_1BS_F965BE132, TRAES3BF020300050CFD_g, Traes_4BL_CAE2B9155, Traes_5DL_50E35B4F3, Traes_5BS_D8E13BD7B, Traes_4BL_99935F090, Traes_6DL_074DBBE24, Traes_1BL_58D10A140, Traes_2AL_9EEE624B3, Traes_6AL_E321E35A0, Traes_1BL_CFD471B75, Traes_6DS_8D580A93D, Traes_6AL_29B5777D0, Traes_5DL_B5491B1D9, Traes_5BL_09F92E35C, Traes_2DS_4C44A381F, Traes_4BS_68EB4FCA1, Traes_4BL_732210384, Traes_4DS_142FFE09B, Traes_5AL_A3EA507981, Traes_2BL_3C4CBA04A, EPlTAEG00000001472, TRAES3BF061500050CFD_g,
Traes_7DL_F2EF2631B, Traes_4DL_01E02A089, Traes_5DL_053A5C4F4, EPlTAEG00000006192, Traes_2DS_982D78A80, Traes_4DS_5AAF38D73, TRAES3BF019000230CFD_g, Traes_2AL_AA6937D6B, Traes_7BS_CDBA91DCE, EPlTAEG00000010050, Traes_6DS_04753421E1, Traes_3AL_03EB2E1F0, Traes_7DL_F130DB97D, Traes_1BS_51D7FBA2B, Traes_7AL_539D1AF6C, TRAES3BF038300080CFD_g, Traes_2AL_D09788C02, Traes_4DS_5B51DE424, Traes_4AS_9A549792D, Traes_2AL_F5F5FD82C, Traes_6BL_BE9015D12, Traes_4AS_312C47A21, Traes_4DS_35423C70B, Traes_1BS_8A19C460B, EPlTAEG00000005984,
Traes_5BS_CA6CC129E, Traes_2BL_B0D2559B2, Traes_4AS_C318715F9, TRAES3BF008800080CFD_g, Traes_6AL_18DD66CE7, Traes_2DS_721623E22, Traes_6BS_DAA2D9C36, Traes_3DL_880C67AFC, TRAES3BF008300090CFD_g, Traes_4AL_81A97AFD2, Traes_3AL_8FD4F0E98, Traes_6AL_45504B16E, EPlTAEG00000007687, Traes_6AS_A00425DAD1, Traes_6BS_5275ED370, Traes_1BL_12152123C, Traes_2AL_D29AB4C01, Traes_3DL_2E0D01FE6, Traes_5DL_E3685EE33, Traes_5BL_09BEC72B6, Traes_7DL_61466B22F, Traes_5DL_7F82EC4DE, Traes_6BL_8BCEE45FB, Traes_5DS_06D6F4DAA, Traes_3AL_314D5C929,
Traes_2BL_63A2734AC, Traes_4AL_DDA45F0401, Traes_4DS_477608CF9, Traes_4AS_2197EE051, Traes_5BS_277280744, Traes_2AL_155A9064C, Traes_4BS_CF5BA0988, Traes_4AL_B4AA0E113, Traes_2AL_F5D77DFC3, Traes_2DS_FCAE12709, Traes_5AS_02638FEDE, Traes_4BL_42EEB1AAD, Traes_5BL_70A38340E, Traes_4BS_B386725C0, Traes_1BL_4D25A4554, Traes_2BS_6CBC3A542, Traes_5BL_81EDE2391, Traes_6DL_41E77A3BA, Traes_3AS_4B59DDA96, Traes_1AL_91AA77622, Traes_7AS_3682CE2EF, Traes_6AS_9026A429E, TRAES3BF027700210CFD_g, Traes_6AS_1A94E971B, Traes_4AL_BF2AC1022,
Traes_4DS_EB49C5DB1, Traes_6DL_A388706AB, TRAES3BF054400100CFD_g, Traes_1BS_02BB5C185, TRAES3BF100600060CFD_g, Traes_5AS_8DF82307C2, TRAES3BF096900080CFD_g, TRAES3BF116700010CFD_g, TRAES3BF011700080CFD_g, Traes_5BS_B18FE1F68, Traes_4AL_DB38630BD, Traes_3B_1B3403DDE, Traes_5DL_BC56DA92E, Traes_4AS_FD9FAE3D8, Traes_1AL_9496844B4, Traes_1BS_AD1AE3C44, Traes_6AS_74A316EE0, Traes_6DL_CC76E71CB, Traes_7DS_D860AC11D, Traes_1DS_808499B49, TRAES3BF018600020CFD_g, Traes_1DL_8EC90B950, EPlTAEG00000009568, Traes_4BS_FE55994BB, Traes_5BS_56B31CFEE,
EPlTAEG00000009433, Traes_5BL_7E88C4FFF, Traes_7BL_1E32B190F, Traes_6DL_D29E210A1, TRAES3BF015400010CFD_g, Traes_7AS_E7E8ED958, Traes_2BL_FD6FA4C54, Traes_1DL_3B7FC61F1, Traes_2BS_887000FA8, Traes_4BS_D46CB3BFD, Traes_4DL_037B0E131, Traes_7BL_4B0B7464C, Traes_2DL_7A8F60286, Traes_4AL_2ED962D2C, Traes_4DL_018609759, Traes_4AL_5DC370146, Traes_4BS_D18B91410, Traes_4AL_5319DD7C1, Traes_6DL_5616EFCDD, EPlTAEG00000001539, Traes_1AL_77ADA5710, Traes_4DS_0FB3F3EE9, Traes_5BS_EEE0BD0A3, Traes_7BS_B4AB714D2, Traes_6AL_14C1A0B4D,
Traes_7DL_2BF5ECDD8, Traes_6DS_7A1EB4B66, Traes_5BL_FE2CADC31, Traes_5DL_D944482BC, Traes_4AL_F128164BB, Traes_5DL_5F223C713, Traes_3AL_108550E28, Traes_6DL_94F1C2137, Traes_4DL_7C8234BD1, Traes_2DS_6C633F436, TRAES3BF048900200CFD_g, Traes_2BL_20929BE3E, EPlTAEG00000000499, EPlTAEG00000008498, Traes_5AL_C25D1FB2E, TRAES3BF043700150CFD_g, TRAES3BF038300120CFD_g, Traes_1DS_D0075B3DA, EPlTAEG00000000142, Traes_7DL_5740935BB, TRAES3BF061200010CFD_g, Traes_7AS_D395DB0F6, TRAES3BF103000020CFD_g, Traes_2AL_339186DCF, Traes_5DL_84F15233E,
Traes_2DS_C69824B98, Traes_5AS_533D0D0E1, Traes_2DS_19BEEE5B4, Traes_2BL_E24C6CCC0, EPlTAEG00000007359, Traes_4BL_90C023CF9, Traes_5DL_7F872A678, TRAES3BF074700030CFD_g, Traes_1AL_391D08F28, Traes_2AL_5ED74DF80, Traes_5DL_2C8D8B8CF, Traes_4AL_8CAEF3C85, Traes_7BS_625C86A8F, EPlTAEG00000007671, Traes_6BL_9F15653EC, Traes_1BS_8FCDA2C41, Traes_4BS_3BA45A792, EPlTAEG00000004990, Traes_2DS_698DAD811, Traes_4AL_2A2E81E05, Traes_5DS_2B00024EF, Traes_4AL_6752FAFB9, Traes_6AL_2A7DFCD46, Traes_3DL_D5E8C55A7, Traes_4DS_AF4723B66,
Traes_7AL_94488B0FD, Traes_2AS_052AA4CB5, Traes_5DL_6496B61C4, Traes_2BL_D195BD715, EPlTAEG00000002372, Traes_7BL_26A3CC41D, TRAES3BF054900080CFD_g, Traes_4BL_8FFDB76FB, Traes_5DL_7BED2AD04, Traes_4DS_B58ADAD15, Traes_2BL_C6E6EDC9F, Traes_1AL_00E8CE811, Traes_4DS_A5E575FE0, Traes_2BL_E58521BDF, Traes_7DS_AB84188F5, Traes_4AL_3FFAD44ED, Traes_7AL_2BCBDDF8C, Traes_4AL_C14FA7916, EPlTAEG00000006406, Traes_7DL_4F9FC8816, Traes_2BL_6DD092914, Traes_5BL_7AE04C6B2, Traes_5AS_8DF82307C, Traes_1BS_4DE5F7486, Traes_2AS_8B5064BB81,
Traes_5DS_E0688C1DF, Traes_6AL_18EFECE1A, Traes_2AL_9D3659F37, Traes_2DS_EA6FD3E36, Traes_4AL_7D7FD47BC, TRAES3BF012700050CFD_g, Traes_4BL_760B2B3C8, Traes_4AS_A94B32035, EPlTAEG00000005792, Traes_2BL_B347A3B82, Traes_7BL_EB1DCAB4B, Traes_2AL_C8CBB1EA4, Traes_2BL_9608FE3B0, Traes_7AL_47158BA7C, Traes_1BL_0D7C2EB91, TRAES3BF015700020CFD_g, Traes_4AL_DEBD59C0C, TRAES3BF010700070CFD_g, Traes_1BL_0DFC787A9, Traes_5BL_ACB987E23, Traes_2DL_9532E066D, EPlTAEG00000003961, TRAES3BF089900030CFD_g, Traes_4AS_DAA8DDE2D, Traes_1AL_6B64D0E80,
Traes_4AL_42EF20367, Traes_4AS_3B6AE8442, Traes_6AL_F0CE639CF, EPlTAEG00000008434, Traes_2BS_C0F4037CE, Traes_1BS_EABA5126F, Traes_6DL_368664EA1, EPlTAEG00000007208, Traes_6AL_752E60322, Traes_4AS_D82679DF3, Traes_7AS_6FED2CB82, Traes_2AL_1C6430D2C, Traes_4BS_7CF1AE699, Traes_7AS_4EC7D579E, TRAES3BF026100090CFD_g, Traes_4BS_DBD0417B2, Traes_2BL_9549F9949, Traes_4AS_E2574EDE7, Traes_1AL_55E4D53AF, Traes_1AS_0EAA8A0B4, Traes_6BS_B7598F2A21, Traes_4AL_4B9D56131, Traes_4DL_895769F62, Traes_5DL_C53F6D298, Traes_6DL_A59D05D1E,
Traes_7DS_A498CCC7D, Traes_4AL_D48F859A7, Traes_4DS_A903AA984, Traes_5DL_E34967923, Traes_1BS_2156D66E1, Traes_4AL_7FAC156C3, Traes_4AL_DAC0BD20D, Traes_5AL_1AF8FD33F, Traes_2BL_4DA0C4B30, Traes_7DL_B5FDD65FF, Traes_1BL_BF2C1D553, TRAES3BF044400100CFD_g, Traes_4BS_1706C4B88, TRAES3BF036800030CFD_g, Traes_2AL_3061B52C7, Traes_1AL_65A89094D, Traes_4DL_CCEBBB8A4, TRAES3BF031100010CFD_g, Traes_6DL_BAAF84349, Traes_7AS_942B68A6E, Traes_6BL_E6ECAAF0B, TRAES3BF052400010CFD_g, Traes_5DL_E6747E9E5, Traes_1AS_FA1341630, Traes_7BL_07CC0B6EF,
Traes_1BL_79991B1BB, Traes_7AL_3AFCA31C5, Traes_7BL_44EEFD70D, Traes_2AL_E9E14464A, TRAES3BF073600010CFD_g, Traes_2DS_B28D63DC4, Traes_4DL_8CE055F15, Traes_5DL_B6CAFFB17, Traes_4DL_D0ADE3477, Traes_4BL_1E24DA78C, Traes_7AS_10300DA90, Traes_4DL_38A330258, Traes_6AS_402C434EB, Traes_2AL_8A23618BA, Traes_6AL_9F1580D39, Traes_6BL_A249C5417, Traes_6DS_89CCF9552, Traes_2BL_E9CE90150, Traes_4DL_EB16C9969, Traes_2BL_45BE2E2BF, Traes_7BS_BBFD44080, TRAES3BF151200010CFD_g, Traes_1BL_A6F7A9A54, Traes_6AS_6EF7B8338, Traes_5BS_1D2221052,
Traes_7AL_35165D4BE, Traes_3DL_EA11AA497, TRAES3BF052700290CFD_g, Traes_3DL_1EE7BCE26, EPlTAEG00000006814, Traes_6BL_860373667, Traes_5BL_CBFAD4B59, Traes_6DL_DB1546316, Traes_1BS_9AA318EC6, Traes_4AL_0C853827C, TRAES3BF084600010CFD_g, TRAES3BF094200060CFD_g, Traes_1BL_84E3BB270, Traes_1AL_2AD7BC3B3, Traes_1BL_0EB0C09BD, Traes_4AL_EE88645E2, Traes_7DS_C3791E4E9, TRAES3BF099400020CFD_g, Traes_5BL_3C394AF92, Traes_3B_5D2D7A5A6, Traes_7AS_EF42EFE34, Traes_1AL_EEB8BBB6B, Traes_2DL_4CA1F7748, Traes_1AL_F1970FAAB, Traes_1DL_58E642BD0,
Traes_5AL_4B902875D, Traes_2AL_59F50637F, Traes_3AL_EB3F4811F, EPlTAEG00000008684, Traes_5AL_BE831EEC2, Traes_7DL_67FF12B6A, Traes_1BL_E334627B1, Traes_2BS_747885F4C, EPlTAEG00000000654, Traes_1BS_5F9257978, Traes_2BL_3A840DB921, Traes_2BS_94E3A491E1, Traes_2BL_CC54C9B01, TRAES3BF014000020CFD_g, Traes_2BL_FDE5A101F, Traes_4BS_A53F8B91F, Traes_5DL_E10114A3A, Traes_7DS_7B6FF11EF, Traes_2AL_384C61D8C, Traes_1AL_0E2F234B3, Traes_4AL_BF03B5E09, Traes_2DL_912C2537C, Traes_5AL_1F30CF090, Traes_5BL_3B013886D, Traes_5DS_19425E3EE,
TRAES3BF003200080CFD_g, Traes_3AL_D16AB8DA1, Traes_2AL_550FAE185, Traes_2DS_9F9643C0F, TRAES3BF081500080CFD_g, Traes_5BL_E1212466B, Traes_3AL_E41B726F0, TRAES3BF090200030CFD_g, TRAES3BF030500050CFD_g, Traes_2AS_C8E6C5436, Traes_7DS_31EE89717, Traes_7BS_9EB0AD253, Traes_1BL_AE96138DA, Traes_3B_AFA81CB35, Traes_3AS_AE8E73C9E, Traes_7AL_933AEC01A, Traes_2AS_E3050D198, Traes_1BS_3E425BF7A1, Traes_6BS_4422D6A50, Traes_6AS_328702561, Traes_1BS_B1C349535, Traes_7BL_97ADB0D8A, Traes_2BS_86E55DCC8, EPlTAEG00000007872, Traes_6DS_3A1EA267A,
Traes_5BL_006F53E01, Traes_7BL_C7C7E06B6, Traes_1AS_9BC6FF489, Traes_7AL_21A57AB64, Traes_1AL_557C15278, Traes_6BS_BE99D0C9A, Traes_4DL_075CEB82F, TRAES3BF035400080CFD_g, EPlTAEG00000002648, TRAES3BF048500010CFD_g, Traes_2DL_0F555772A, Traes_5DS_F8D323D4D, Traes_1AL_52C5531A4, EPlTAEG00000008555, Traes_6BL_293A277A7, EPlTAEG00000006432, Traes_6BS_4258B1573, Traes_5DL_B3BA5F396, Traes_3B_91F08781D, Traes_7BL_A38105EC0, Traes_4DL_C778A2C6B, Traes_1DL_626FA0846, Traes_5BS_A5DF610DD, Traes_5AS_175597832, Traes_6DL_D0AEBD742,
EPlTAEG00000006331, EPlTAEG00000000869, Traes_1BL_07799332B, Traes_7AL_06B7D556A, EPlTAEG00000008387, Traes_4AL_DA2AA7FCF, Traes_1AL_999A02D6C, Traes_1BS_27B8BAF21, Traes_5BL_8A99D83A5, Traes_3AL_0EBF45621, Traes_6AS_DA99DF0EF, Traes_4DS_256AB6665, Traes_6BL_C19E8EDED, Traes_5DS_866BAC69D, Traes_7BL_07CB426B4, Traes_5BS_73AE94403, Traes_2AS_F5534777D, Traes_3DL_EEB8BBB6B, Traes_3AS_F4A6574D2, EPlTAEG00000002519, Traes_2BL_175C78599, Traes_2BL_304F012E3, Traes_2AL_D4982F61C, Traes_2AL_BA09B1B22, Traes_2DL_07C68D56E,
Traes_2BS_39397CD03, Traes_7DS_F4D10620C, Traes_2DL_F5763587B, Traes_3AL_52942689B, Traes_2BL_7B8C3E668, Traes_2AL_EB4EEA6EA, Traes_2AS_21B6C1806, Traes_4AL_2E26DE3F6, Traes_5DL_F78CCC56A, Traes_2BL_E31767B4E, Traes_4BL_D647E23C6, Traes_3DL_70EB0E4A3, TRAES3BF037400020CFD_g, Traes_1AS_CBAA16B27, Traes_5DL_4E8DD7C5F, Traes_7DS_EDF8525AA, Traes_1DL_8D89E0813, Traes_4BS_B2389DD65, EPlTAEG00000001812, Traes_1DS_A56C094A2, Traes_6DL_9BE52E6A4, Traes_2AL_C2431A498, Traes_4BS_D2841A74E, TRAES3BF278300030CFD_g, Traes_7BS_9D1E05CB7,
TRAES3BF045000020CFD_g, Traes_5AL_71D87E581, Traes_3DL_F0BCAF198, EPlTAEG00000001071, Traes_1AL_EC8082073, Traes_6BS_2D1CA1D4F, TRAES3BF278100050CFD_g, Traes_2BL_5425EF0F4, Traes_4AS_374D8ACD0, Traes_2DL_C6C4CFB34, EPlTAEG00000002882, Traes_1BL_72EBC2838, Traes_4AS_01FF56834, Traes_6AS_29D99BF7C, Traes_5DL_5F535E9DC, Traes_4AL_418A24628, Traes_5DL_3E502A652, Traes_5DL_236BEFACA, Traes_5AL_637EB761F, Traes_5BL_7E2018260, Traes_2AL_CC6187204, Traes_5BL_FB4EDEA83, EPlTAEG00000003840, Traes_6BS_6D5E36472, EPlTAEG00000008742,
Traes_2BL_D642EDA44, Traes_7DL_BDE14D8F9, Traes_4AS_78214224F, Traes_1AL_EAF0E6031, EPlTAEG00000007287, Traes_2DL_89802ADF6, Traes_2AS_71B82606A, Traes_1BS_9516CCD35, Traes_6DL_DEFA8C4C9, Traes_4DL_CB06992BD, Traes_1BS_613E9DBA6, Traes_5AS_AF1D10B40, Traes_2DS_01A0E5F7A, Traes_7DS_D97817E6A, Traes_6DL_6CE682354, Traes_3AL_4DE2C1292, Traes_2BS_243C10F1A, Traes_4AL_830C5DA64, Traes_5BL_AD1AE3C44, Traes_3AL_DABE7199F, Traes_1BL_34181088A, Traes_2AL_DB64E18A1, TRAES3BF201400030CFD_g, Traes_4BS_72649D6C3, Traes_7AL_71E2543AD,
EPlTAEG00000002092, Traes_2AS_60541FEFF, Traes_1AL_114B29053, Traes_5DL_4762A4B23, Traes_2DS_49766D3F1, TRAES3BF028700110CFD_g, Traes_4BS_EEB8BBB6B, TRAES3BF026400070CFD_g, Traes_7AS_98751AC12, Traes_7AS_0F87AEFB8, Traes_4DS_72A3158B1, Traes_6AL_752E603221, Traes_3AL_D0075B3DA, Traes_1BL_CC812D7C7, EPlTAEG00000004687, Traes_4AS_947102DD6, Traes_6DL_EEB8BBB6B, TRAES3BF009500080CFD_g, Traes_4AL_EFF74897D, Traes_6BS_CC20739DE, TRAES3BF003200020CFD_g, Traes_2AL_B2702445B, Traes_4AS_86FF10C36, Traes_4DL_3B4E92F73, Traes_4AL_2C1777AE2,
Traes_6AL_41C57BD86, Traes_6BS_D1779449D, Traes_5DL_398615728, Traes_7DS_91919D1CC, Traes_2DS_85E22FAC3, Traes_4BS_CDA2831E0, TRAES3BF030400130CFD_g, TRAES3BF044200160CFD_g, Traes_1DL_7F4438BF5, Traes_2BL_889340F43, Traes_1DS_4BB707532, Traes_1BL_0BFA34BAC, Traes_5BS_E3551E5201, Traes_7BL_EEB8BBB6B, Traes_5BL_F6CACDC32, Traes_7BL_647E4ADCD, Traes_6BL_80FE284F5, Traes_6BS_0A0D4935D, Traes_5AL_172C1ADFA, TRAES3BF077900030CFD_g, EPlTAEG00000001233, Traes_1BS_61AA2C94D, Traes_1DS_0006822CC, Traes_4AL_ED56EF083, Traes_7AS_4C254E892,
Traes_1AL_5AD4E3431, Traes_5DS_7FD4F7284, Traes_3DL_4FAB293CD, Traes_6AS_9E5E57B4D, Traes_4DS_A31760D9D, TRAES3BF066100100CFD_g, Traes_6BL_3917C0F71, Traes_2AL_512336834, Traes_5BL_29AD13D37, Traes_4DL_C10103F99, Traes_4DS_8CDF24CEF, TRAES3BF058500060CFD_g, Traes_2DL_892F83E0B, Traes_5BL_BF2F369A9, Traes_3AL_091FC41A4, Traes_5DL_05AC3E858, Traes_4BS_F4EF6282B, Traes_5BL_763F3FEA8, Traes_6DL_B28562893, Traes_1BS_F53A7C7D1, Traes_4DS_897D0A9DB, Traes_2DL_48404195C, EPlTAEG00000000968, EPlTAEG00000000028, Traes_5BL_D656F236F,
Traes_5DS_BD0D78A6F, Traes_2BS_96BDA5D90, Traes_1AS_10B07C9B9, Traes_1DS_14CEE1B85, Traes_4DL_B376E6CF4, Traes_4AL_70FD38EE6, Traes_4DS_26600563E, Traes_6DS_521329326, Traes_4AL_4F0F8EB79, Traes_4BL_AD73281B3, Traes_2BL_32FE5AEF9, Traes_2BS_3CA3948CC, Traes_4AS_FCA9052CB, Traes_3AS_E72968C71, Traes_1AL_C4B3AD41D, Traes_7AS_6D22E9F6C, EPlTAEG00000008119, Traes_4BS_5C6D94EBF, Traes_7AS_CB673ED0C, TRAES3BF014900010CFD_g, Traes_6AS_16258575A, Traes_5BL_65A89094D, Traes_3DL_857F47A93, TRAES3BF058200020CFD_g, TRAES3BF053800030CFD_g,
Traes_6DL_EAE6E3AC11, TRAES3BF091500050CFD_g, Traes_4DS_34FA2B947, Traes_1BL_C8C8B0E77, Traes_4DL_C06FA1A5C, Traes_2AS_F30070610, Traes_2BL_6589A0173, Traes_2BL_FB0E92C6D, Traes_4BL_085791CB2, Traes_4AL_F6C9E9487, Traes_5DL_3839D83EB, Traes_2AL_01EEA15FC, Traes_5BL_F24FCFA121, Traes_1DS_79B6C3D87, Traes_2DS_032B6DE74, Traes_6BL_162B8F688, Traes_6DS_9D020ACD1, Traes_5DS_DC288894C, Traes_2BL_8E3548827, Traes_5DL_EA6D643DE, EPlTAEG00000001585, Traes_4AS_F6CBDF448, Traes_5BL_076531EDE, Traes_5BL_B5C7B57DB, Traes_4BS_E345376981,
Traes_5BL_DAC86D2D5, EPlTAEG00000009316, EPlTAEG00000002634, TRAES3BF026500030CFD_g, Traes_5BL_85CC880D8, Traes_5DL_A09C33CE5, EPlTAEG00000005212, Traes_4DS_429FC4B42, TRAES3BF021800110CFD_g, Traes_2AS_BB6B8AC48, Traes_6AL_70042AA23, EPlTAEG00000008114, Traes_5AS_DE5CBB43B, TRAES3BF069700050CFD_g, Traes_3DL_BF5DFF112, Traes_2BS_98B94C55D, Traes_6BS_B38F89538, Traes_7AL_076AA8AB8, Traes_7BL_28C34BF1C, TRAES3BF049800010CFD_g, Traes_4DS_57F2E371B, Traes_3DL_421F6D2AB, Traes_1DS_933A067FA, Traes_6BL_B82A10D9D, Traes_4AS_44D1DF2CA,
Traes_3DS_3D031774D, Traes_6BS_B9922878B, Traes_7DS_8EF34D883, TRAES3BF032000050CFD_g, Traes_3AS_A435C82F5, Traes_2DL_CA1EAD2A3, Traes_7AL_09A36AAE41, Traes_7AL_B1E569AA8, Traes_1BS_8182F75AD, Traes_6BL_7566CB70B, Traes_4DS_561918E1F, Traes_5DS_19B90732F, Traes_1AS_45B444350, Traes_3DS_BE34262CD, Traes_2BS_635806D07, Traes_1DS_FE10585EC, Traes_5DL_C1A41151E, Traes_4AS_E2E0BF011, Traes_4AS_56BE1072A, Traes_4DL_49C49BF3F, TRAES3BF041000130CFD_g, Traes_7DS_BF73D42E3, Traes_4AL_8B2D0DFD7, Traes_4AL_83D4C0825, Traes_6AS_C79E58954,
Traes_1DL_263F80870, EPlTAEG00000007410, Traes_1AL_1ECB80DAF, Traes_6AS_AF8F7FABF, Traes_3AL_4AF528377, TRAES3BF069300040CFD_g, Traes_5DL_9C6AEC855, Traes_2AL_1F0D54C41, Traes_2AL_AC43CCA08, Traes_2BS_FCA111C091, Traes_1AL_A461E3631, Traes_4AS_024E8FAF4, Traes_1AL_1C6B1457A, TRAES3BF168400110CFD_g, Traes_2BL_7041808D3, Traes_7DS_D4DFDF981, Traes_2BS_60C0D62EE1, Traes_5BL_3CD4DA481, Traes_5DL_7A4E087D1, TRAES3BF071900010CFD_g, TRAES3BF111700040CFD_g, Traes_5AL_D8B6614F3, Traes_4BL_38075A63C, Traes_4BL_ABFD362B6, Traes_2BL_6E8764762,
Traes_3DL_A1096E78D, TRAES3BF182300010CFD_g, Traes_4AL_68FAFA3FA, Traes_2BL_E062290D0, Traes_3AS_E0B5795B9, Traes_2DS_A28343728, Traes_3AL_9026A429E, Traes_5BS_81D0B22AE, EPlTAEG00000008083, Traes_2AL_30BE9A333, Traes_4BS_D85821131, Traes_1AS_B9D8170A7, Traes_3AL_8FD16162B, Traes_3DL_04755F612, TRAES3BF154700020CFD_g, EPlTAEG00000003127, Traes_4DS_676CACEAC, Traes_4AL_D576D98B4, Traes_4DL_87FDF914B, Traes_1BS_79EF5B41A, Traes_4BS_2878C3ED9, Traes_4DL_97AA63CA2, Traes_2AS_3B1C90935, Traes_5DL_D1DBFD553, Traes_7DL_2F3D6BC0E,
Traes_5BL_908EC75D7, TRAES3BF005600060CFD_g, Traes_6DL_5D66909A0, Traes_2BL_0899414CC, Traes_5DL_4211ABEC3, Traes_1BS_680CF6C21, Traes_5BS_EFE196D2A, Traes_1BL_EEE547F72, TRAES3BF098000010CFD_g, EPlTAEG00000009090, Traes_6AS_57E50EE92, Traes_3AS_8FA332E541, Traes_1BL_DFEF27E88, Traes_4DL_C7CC2BB09, Traes_3AL_6B9D38F0F, Traes_4DL_FFFB7CE7F, Traes_7DL_D282D3A90, Traes_4DS_7F3D9E4D9, Traes_4BS_E40B9CFCA, Traes_7DL_883CB0B5B, Traes_5BS_077708991, Traes_4DS_48742B11D, Traes_4AS_8C762B638, Traes_7AL_F959F4117, Traes_6AS_BF1CBF53D,
Traes_6DL_D0BE06357, Traes_1BL_623654125, Traes_2DL_240A56F39, Traes_6BS_19784BBEF, Traes_7DS_814109E8B, Traes_5DL_7B876900D, Traes_6BS_3A0B8082F, Traes_1DL_3C9E2C9B6, Traes_1DL_B4E0DFCC9, Traes_6DS_1854119F9, Traes_6AS_375237984, Traes_5BL_D1386D620, Traes_5AS_E255F9ED3, Traes_3AL_140B829CB, TRAES3BF273400010CFD_g, Traes_7BL_AC42B629B, Traes_5AL_12FDD7791, TRAES3BF136600020CFD_g, Traes_2BL_67EC13BF1, Traes_5AL_AFCABDCCC1, TRAES3BF111900020CFD_g, Traes_1BS_48138E80F, Traes_4DL_75F01F0D8, Traes_1BL_4D773D957, Traes_3B_C58B828901,
Traes_4AS_51C01DC16, Traes_5BL_F63566208, Traes_6BL_AC2D93B2B, Traes_4DL_BC2351A7D, Traes_4BL_D17F6E2C5, Traes_1BS_06F3A2D5D, TRAES3BF085400020CFD_g, Traes_1AL_1A5D607B4, Traes_7DL_B5E92D587, TRAES3BF038300160CFD_g, Traes_4DL_93102E03D, Traes_7DL_484C46187, Traes_5DL_7902F751D, Traes_2AL_EEB8BBB6B, Traes_5BL_289FBD7DE, TRAES3BF058700030CFD_g, Traes_5DL_A1EC85C30, Traes_2BS_F172A4661, Traes_2BS_EA91CEBFF, Traes_4BL_67F84BACF, Traes_6AL_E137A9A60, TRAES3BF060200010CFD_g, Traes_6AS_1D812AB96, TRAES3BF027700090CFD_g, Traes_4BL_C1C42A8B6,
Traes_4AS_931E1170D, Traes_2BL_8C7287250, TRAES3BF087500010CFD_g, EPlTAEG00000009664, Traes_2AL_9026A429E, Traes_6BL_39C1D2EBF, Traes_7AS_B6ADF4159, Traes_4AL_EC565F87F, Traes_2BL_518FA04C0, EPlTAEG00000007790, Traes_5BL_E93713C14, Traes_5DL_282EFEC16, Traes_2BL_350C6D543, Traes_5AL_614BB133E, Traes_2BL_207132C6C, Traes_7AS_D9EC114FE, Traes_1DL_8117B4FBD, Traes_5DL_25F045F32, Traes_1BS_C908081B8, Traes_2DL_7894656ED, Traes_3AS_62EE5D4A4, Traes_4AL_4E682E5F0, TRAES3BF017900020CFD_g, Traes_7AL_4E68C2154, TRAES3BF080100190CFD_g,
Traes_1BL_7404B9D87, Traes_6DL_D04DA5DFB, Traes_1BL_17B92F516, Traes_1AS_AD1AE3C44, Traes_1BL_CEC6E5B08, Traes_2AL_8FA203A00, Traes_7DL_8C06C3DAF, Traes_1AL_FA6209F98, TRAES3BF009600020CFD_g, Traes_6BL_34AF8C436, Traes_7DS_BD778D8E0, Traes_5BL_D412D28CC, EPlTAEG00000003341, Traes_2DL_F37E51175, Traes_4BS_02C5D7625, Traes_5AL_8BBC5B7B8, Traes_2DS_B70EEBC4E, Traes_1AS_EC8891094, Traes_5DS_D95F9D17C, Traes_6BS_B1F71BF1B, Traes_7BL_A638F66EA, Traes_5BL_04753421E, Traes_5AL_EB97D69D7, Traes_2AL_C4C77D3C7, Traes_1DL_CBDA5AF2C,
Traes_5DS_E8892706A, Traes_2DL_C43D77297, EPlTAEG00000005992, Traes_2BL_C75C539FD, Traes_5AL_746CD0054, TRAES3BF005000010CFD_g, Traes_5BL_462E6AA25, Traes_6BL_BAEA8A35E, Traes_4BL_71DC6F8EA, Traes_4BL_0A1EC345C, TRAES3BF066900050CFD_g, Traes_4DS_AFC036295, Traes_2BL_5C20CC0D8, Traes_4DL_30CAF6ABE, Traes_4AL_B2BAE836A, Traes_6AS_0E332AE32, Traes_7DL_147B3AD74, EPlTAEG00000005476, Traes_7AL_82A50BB4C, Traes_2DS_92CD17C1F, Traes_7AS_B71C74E86, Traes_2DL_BEFA5F419, Traes_6BS_A8F700C75, Traes_5BL_A1E6FC74F, Traes_7DS_15727C232,
Traes_3B_BCED4A3A4, TRAES3BF117100160CFD_g, Traes_6AL_76FD43B75, Traes_5AS_4DE17B7791, Traes_6AS_CD1E32F40, Traes_3B_7F8E08668, Traes_1AS_860F1C549, Traes_2AL_1903AA73E, Traes_4BL_3A48D0D84, EPlTAEG00000008431, TRAES3BF277700010CFD_g, Traes_2DL_D71EBCB9D, Traes_5BL_94F42F9A7, EPlTAEG00000004675, Traes_1BL_EFFEA6E06, Traes_2AS_7FF1211F8, Traes_2DL_92AC6AFF4, Traes_6AL_835866EA9, Traes_6BL_C08103021, Traes_2BL_4636093FB, Traes_1DL_1984E0EFF, Traes_4BS_B5519C4BF, Traes_4AL_8FABAA6C3, Traes_2DL_50E23196A, Traes_6DL_E87AAC6B3,
Traes_5AL_15B29BB9E, Traes_1AL_AF1D10B40, Traes_7AL_085BDBA1B, Traes_1AS_6B5331010, Traes_1AS_1AFD2BE50, Traes_1BL_8E0A59D30, Traes_4AL_8E228FA321, TRAES3BF041800010CFD_g, Traes_2AL_9AC83E910, Traes_1DS_BB8508CC6, Traes_4AL_575E3ADD4, Traes_2BL_6A6D40B90, Traes_2BL_C97F5022D, Traes_5AL_4524A5101, TRAES3BF018800030CFD_g, Traes_7DS_538404789, Traes_7DL_152C15E3A, EPlTAEG00000003138, TRAES3BF071100070CFD_g, Traes_6AL_D93FFC55E, Traes_6DL_D0075B3DA, Traes_6BL_120F0BB1B, Traes_6DS_6FA3F6ED2, Traes_4AL_CE5670268, Traes_2DS_D7799B2CD,
Traes_5BS_587DA8974, Traes_4BL_A11BD109C, Traes_1AS_0891158A71, Traes_2AS_C1EA81EC4, Traes_7DL_7ABC73DEF, Traes_4AS_1C63E8B90, Traes_5DL_F789272F7, TRAES3BF033600050CFD_g, Traes_5DL_13DA2CD69, Traes_6BL_8E9871177, Traes_7AS_DFAF9B882, Traes_4DL_736B818B0, Traes_5DL_51E9FC7F9, Traes_3DL_463803781, Traes_6DL_42A839B66, Traes_7BL_B8DC00AAD, Traes_5BL_3CEA3D2B4, Traes_4BS_410CDF5FA, Traes_2AL_92DA54F9C, Traes_2BL_3B40ADBC3, Traes_2BL_F85F9E8DC, EPlTAEG00000003668, Traes_4AS_FFBB7FADF, Traes_5BS_EE440057B, Traes_5DS_E82950B9C,
Traes_2BL_9212477E8, Traes_6DS_387B6DB32, Traes_2BL_E3309CCDA, Traes_2BL_4AEA2109C, Traes_7DL_11C20FC1B, Traes_2BS_CADB1C601, Traes_5DS_947703B41, Traes_3AS_748F319C8, Traes_2BS_15246AEC8, Traes_3AL_9C1D366B8, Traes_7AS_18BC385FD1, Traes_2BL_30CBCFAEB1, EPlTAEG00000000385, Traes_2AL_20C2D79E1, Traes_4DS_80C6168FE, EPlTAEG00000006591, Traes_7DL_EF8A95CB3, Traes_7DS_19B90A95F, Traes_4BL_DC4681BD8, TRAES3BF107400020CFD_g, Traes_4AS_3BEC84CEE, Traes_2AL_B70BE41E5, EPlTAEG00000004520, TRAES3BF067800200CFD_g, Traes_2BS_FB3F5E589,
Traes_1BS_6DFE37F47, Traes_6AS_CCA146AEA, Traes_5DL_CEBA87E3F, Traes_4DL_D45802FA4, Traes_4DL_ED91FC50B, TRAES3BF027600020CFD_g, Traes_2BL_205903D2C, TRAES3BF060600040CFD_g, Traes_7AL_FDE2EA258, Traes_3AS_97F6DDED0, Traes_7DS_635FA1D7E, Traes_1DL_E30609261, Traes_1AL_7E565A72E, Traes_4AL_48905FF9D, Traes_7DL_372817469, TRAES3BF001900010CFD_g, Traes_7DL_DC0425A92, Traes_4AL_F6BAD1FED, Traes_2AS_15F67113F, Traes_5BL_964089395, EPlTAEG00000004124, Traes_6DL_8C9332DE8, Traes_6AL_6E6C380B9, Traes_2BS_4600D4B54, TRAES3BF102700020CFD_g
